# Polyamine metabolism > putrescine biosynthesis > cytosolic pathway > ornithine decarboxylase

Organism: Davidia involucrata
Source: MapMan bin assignment (PLAZA 5.0)

Genes assigned to this bin (2):
- Dinv31900
- Dinv31901

Identifier: 8.1.2.1
Parent bin: Polyamine metabolism > putrescine biosynthesis > cytosolic pathway
